Organism: Homo sapiens
Evidence: text mining, prediction, high-throughput screens or automatic expansion of pathway diagrams; not curated as such by hand

Text-mined or predicted regulation:
1. POLDIP3 (Polymerase delta-interacting protein 3) acts on [this gene product] [Sparser; PMID 16829125, 19245811]
2. E2F4 (Transcription factor E2F4) regulates transcription of [this gene product] [HTRIdb, PAZAR, DoRothEA confidence D; PMID 17531812]
3. Transcription factors without a cited paper, each regulates transcription of [this gene product]: CEBPA, CTCF, EGR1, ETS1, FOS, GATA2, STAT1 [PAZAR, DoRothEA confidence D]; EP300 [ENCODE-distal]; RAD21, SMC3, USF1, USF2 [ENCODE-proximal]; TEAD2, ZZZ3 [ReMap, DoRothEA confidence D]
4. Phosphorylation at Ser46 by POLDIP3 [Sparser; PMID 16829125, 19245811]; [this gene product] [REACH; PMID 19854136]

Target: EIF3F
Identifier: O00303
Protein name: Eukaryotic translation initiation factor 3 subunit F